Organism: Salvia bowleyana
Source: MapMan bin assignment (PLAZA 5.0)

Genes assigned to this bin (1):
- SalBow3G4459

MapMan bin: Coenzyme metabolism > molybdenum cofactor biosynthesis > molybdenum ion insertion > bifunctional molybdopterin adenylyltransferase and molybdenumtransferase (CNX1)
Identifier: 7.1.3.1
Parent bin: Coenzyme metabolism > molybdenum cofactor biosynthesis > molybdenum ion insertion
